MapMan bin: Photosynthesis > calvin cycle > ribulose-1,5-bisphosphat carboxylase/oxygenase (RuBisCo) activity > RuBisCo regulation > carboxy-D-arabinitol-1-phosphatase (CA1PP)
Species: Secale cereale
Database: MapMan bin assignment (PLAZA 5.0)
Identifier: 1.2.1.3.4
Parent bin: Photosynthesis > calvin cycle > ribulose-1,5-bisphosphat carboxylase/oxygenase (RuBisCo) activity > RuBisCo regulation

Genes assigned to this bin (1):
- GWHGASIY019458
